D-alanine biosynthesis in Cerasibacillus quisquiliarum

Class: Amino-acid biosynthesis. Proteins placed by automatic annotation (unreviewed entries).

Sub-pathway: D-alanine from L-alanine
Step 1 of 1: alanine racemase (EC 5.1.1.1). Genes: alr1 (CQU01_25570, A0A511V0B6)
  L-alanine = D-alanine [RHEA:20249]
